Isopentenyl diphosphate biosynthesis via DXP pathway in Janthinobacterium psychrotolerans

Class: Isoprenoid biosynthesis. Proteins placed by automatic annotation (unreviewed entries).

Sub-pathway: isopentenyl diphosphate from 1-deoxy-D-xylulose 5-phosphate
Step 1 of 6: 1-deoxy-D-xylulose-5-phosphate reductoisomerase (EC 1.1.1.267). Genes: dxr (ASR47_103217, A0A1A7C6Y7)
  2-C-methyl-D-erythritol 4-phosphate + NADP(+) = 1-deoxy-D-xylulose 5-phosphate + NADPH + H(+) [RHEA:13717]
Step 2 of 6: 2-C-methyl-D-erythritol 4-phosphate cytidylyltransferase (EC 2.7.7.60). Genes: ispD (ASR47_1001381, A0A1A7BXR4)
  2-C-methyl-D-erythritol 4-phosphate + CTP + H(+) = 4-CDP-2-C-methyl-D-erythritol + diphosphate [RHEA:13429]
Step 3 of 6: 4-(cytidine 5'-diphospho)-2-C-methyl-D-erythritol kinase (EC 2.7.1.148). Genes: ispE (ASR47_1002168, A0A1A7BU82)
  4-CDP-2-C-methyl-D-erythritol + ATP = 4-CDP-2-C-methyl-D-erythritol 2-phosphate + ADP + H(+) [RHEA:18437]
Step 4 of 6: 2-C-methyl-D-erythritol 2,4-cyclodiphosphate synthase (EC 4.6.1.12). Genes: ispF (ASR47_1001382, A0A1A7BVX0)
  4-CDP-2-C-methyl-D-erythritol 2-phosphate = 2-C-methyl-D-erythritol 2,4-cyclic diphosphate + CMP [RHEA:23864]
Step 5 of 6: (E)-4-hydroxy-3-methylbut-2-enyl-diphosphate synthase (flavodoxin) (EC 1.17.7.3). Genes: ispG (ASR47_1001258, A0A1A7BVJ5)
  (2E)-4-hydroxy-3-methylbut-2-enyl diphosphate + oxidized [flavodoxin] + H2O + 2 H(+) = 2-C-methyl-D-erythritol 2,4-cyclic diphosphate + reduced [flavodoxin] [RHEA:43604]
Step 6 of 6: 4-hydroxy-3-methylbut-2-enyl diphosphate reductase (EC 1.17.7.4). Genes: ispH (ASR47_1012147, A0A1A7C6I0)
  isopentenyl diphosphate + 2 oxidized [2Fe-2S]-[ferredoxin] + H2O = (2E)-4-hydroxy-3-methylbut-2-enyl diphosphate + 2 reduced [2Fe-2S]-[ferredoxin] + 2 H(+) [RHEA:24488]
  dimethylallyl diphosphate + 2 oxidized [2Fe-2S]-[ferredoxin] + H2O = (2E)-4-hydroxy-3-methylbut-2-enyl diphosphate + 2 reduced [2Fe-2S]-[ferredoxin] + 2 H(+) [RHEA:24825]
